Organism: Hordeum vulgare. Proteins placed by automatic annotation (unreviewed entries).

Member: very-long-chain 3-oxoacyl-CoA synthase (EC 2.3.1.199). Genes: A9L9S1, A9L9S2
  a very-long-chain acyl-CoA + malonyl-CoA + H(+) = a very-long-chain 3-oxoacyl-CoA + CO2 + CoA [RHEA:32727]
Other members. Genes: A9L9N1, A9L9N2

Pathway: fatty acid biosynthesis (lipid metabolism) in Hordeum vulgare.
